Hexose metabolism in Fuscibacter oryzae

Class: Carbohydrate metabolism. Proteins placed by automatic annotation (unreviewed entries).

Member: aldose 1-epimerase (EC 5.1.3.3). Genes: JI744_12885 (A0A8J7MV17)
  alpha-D-glucose = beta-D-glucose [RHEA:10264]
